UDP-N-acetyl-alpha-D-glucosamine biosynthesis in Ewingella americana ATCC 33852

Class: Nucleotide-sugar biosynthesis. Proteins placed by automatic annotation (unreviewed entries).

Sub-pathway: UDP-N-acetyl-alpha-D-glucosamine from N-acetyl-alpha-D-glucosamine 1-phosphate
Step 1 of 1: UDP-N-acetylglucosamine diphosphorylase (EC 2.7.7.23); glucosamine-1-phosphate N-acetyltransferase (EC 2.3.1.157). Genes: glmU (GEAM_3659, A0A085G4P2)
  N-acetyl-alpha-D-glucosamine 1-phosphate + UTP + H(+) = UDP-N-acetyl-alpha-D-glucosamine + diphosphate [RHEA:13509]
  alpha-D-glucosamine 1-phosphate + acetyl-CoA = N-acetyl-alpha-D-glucosamine 1-phosphate + CoA + H(+) [RHEA:13725]
